A KEGG organism pathway
Organism: Desulfoluna limicola (Prokaryotes > Bacteria > Thermodesulfobacteriota > Desulfoluna)
Derived from the reference map by orthology, which does not show that the pathway is active here.

Reactions
* L-Asparagine => L-Aspartate. L-Asparagine + H2O <=> L-Aspartate + Ammonia (R00485, EC 3.5.1.1). Catalysed by L-asparaginase: ansA (DSLASN_09680).
* 3-Cyano-L-alanine => gamma-Glutamyl-beta-cyanoalanine. 3-Cyano-L-alanine + L-Glutamate <=> gamma-Glutamyl-beta-cyanoalanine + H2O (R03970, EC 2.3.2.2). Catalysed by gamma-glutamyltranspeptidase / glutathione hydrolase: DSLASN_07510, DSLASN_11000.
* 3-Aminopropiononitrile => gamma-Glutamyl-beta-aminopropiononitrile. 3-Aminopropiononitrile + L-Glutamate <=> gamma-Glutamyl-beta-aminopropiononitrile + H2O (R03971, EC 2.3.2.2). Catalysed by gamma-glutamyltranspeptidase / glutathione hydrolase: DSLASN_07510, DSLASN_11000.
* Glycine <=> L-Serine. 5,10-Methylenetetrahydrofolate + Glycine + H2O <=> Tetrahydrofolate + L-Serine (R00945, EC 2.1.2.1). Catalysed by glycine hydroxymethyltransferase: glyA (DSLASN_36520).

The pathway described above: Cyanoamino acid metabolism - Desulfoluna limicola
KEGG pathway dek00460
Class: Metabolism > Metabolism of other amino acids
